Mycolic acid biosynthesis in Amycolatopsis pretoriensis

Class: Lipid metabolism. Proteins placed by automatic annotation (unreviewed entries).

Member: enoyl-[acyl-carrier-protein] reductase (NADH) (EC 1.3.1.9). Genes: SAMN05421837_1011300 (A0A1H5Q815)
  a 2,3-saturated acyl-[ACP] + NAD(+) = a (2E)-enoyl-[ACP] + NADH + H(+) [RHEA:10240]
